ABC transporters - Lactobacillus taiwanensis
KEGG pathway lta02010
Organism: Lactobacillus taiwanensis (Prokaryotes > Bacteria > Bacilli > Lactobacillus)
The steps and any description are KEGG's general ones. This genome's genes are matched to them by orthology.
Class: Environmental Information Processing > Membrane transport

The ATP-binding cassette (ABC) transporters form one of the largest known protein families, and are widespread in bacteria, archaea, and eukaryotes. They couple ATP hydrolysis to active transport of a wide variety of substrates such as ions, sugars, lipids, sterols, peptides, proteins, and drugs. The structure of a prokaryotic ABC transporter usually consists of three components; typically two integral membrane proteins each having six transmembrane segments, two peripheral proteins that bind and hydrolyze ATP, and a periplasmic (or lipoprotein) substrate-binding protein. Many of the genes for the three components form operons as in fact observed in many bacterial and archaeal genomes. On the other hand, in a typical eukaryotic ABC transporter, the membrane spanning protein and the ATP-binding protein are fused, forming a multi-domain protein with the membrane-spanning domain (MSD) and the nucleotide-binding domain (NBD).

## Interactions and regulation (reference wiring, genes placed by orthology)
- Key: -> activation, -| inhibition, => induced expression, =| repressed expression, --- binding, -+- dissociation, ..> indirect effect, -/- lost interaction, ... state change.
- Orthophosphate is linked to the complex of pstB/H1A07_03070 [pstB] + pstA + pstC + H1A07_03050 [pstS] (relation type not given)
- Orthophosphoric monoester is linked to the complex of phnC + phnE + phnD/H1A07_00710 [phnD] (relation type not given)
- L-Aspartate/L-Glutamate/L-Glutamine is linked to the complex of H1A07_02850 [peb1A]/H1A07_02860 [peb1A] + H1A07_02865 [peb1B]/H1A07_02870 [peb1B] + H1A07_02855 [peb1C] (relation type not given)
- Spermidine/Putrescine is linked to the complex of H1A07_06475 [potA] + H1A07_06470 [potB] + H1A07_06465 [potC] + H1A07_06460 [potD] (relation type not given)
- L-Arginine/L-Lysine/L-Histidine is linked to the complex of H1A07_03035 [artQ] + H1A07_03040 [artR] (relation type not given)
- Maltose/Maltodextrin is linked to ugpC/H1A07_07990 [msmX] (relation type not given)
- Betaine/Choline/L-Proline is linked to the complex of H1A07_03205 [opuA] + H1A07_03210 [opuC] (relation type not given)
- Galactose oligosaccharide/Cyclomaltodextrin/Maltodextrin is linked to the complex of ugpC/H1A07_07990 [msmX] + H1A07_01180 [ganQ] + H1A07_01175 [ganP] + H1A07_01170 [cycB] (relation type not given)
- L-Lysine is linked to the complex of H1A07_00450 [lysY] + H1A07_00455 [lysX1] (relation type not given)
- Melibiose/Raffinose/Isomaltotriose is linked to ugpC/H1A07_07990 [msmX] (relation type not given)
- Mannitol/D-Sorbitol is linked to ugpC/H1A07_07990 [msmX] (relation type not given)
- D-Methionine is linked to the complex of H1A07_03895 [metN] + H1A07_03900 [metI] + H1A07_03890 [metQ] (relation type not given)
- Sucrose/Maltose/alpha,alpha-Trehalose is linked to ugpC/H1A07_07990 [msmX] (relation type not given)
- Oligopeptide is linked to the complex of H1A07_00970 [oppF] + H1A07_00965 [oppD] + H1A07_00960 [oppC] + H1A07_00955 [oppB] + H1A07_00950 [oppA]/H1A07_01330 [oppA] (relation type not given)
- Cellobiose is linked to ugpC/H1A07_07990 [msmX] (relation type not given)
- alpha-1,5-L-Arabinobiose/alpha-1,5-L-Arabinotriose/alpha-1,5-L-Arabinotetraose is linked to ugpC/H1A07_07990 [msmX] (relation type not given)
- Chitobiose is linked to ugpC/H1A07_07990 [msmX] (relation type not given)
- D-Glucose/D-Mannose is linked to ugpC/H1A07_07990 [msmX] (relation type not given)
- Biotin is linked to the complex of H1A07_00380 [ecfT]/H1A07_01720 [ecfT]/H1A07_07250 [ecfT] + H1A07_01710 [ecfA1] + H1A07_01715 [ecfA2] (relation type not given)

## Genes
- H1A07_06460: ABC transporter substrate-binding protein [K11069]
- H1A07_06465: ABC transporter permease [K11070]
- H1A07_06470: ABC transporter permease [K11071]
- H1A07_06475: ABC transporter ATP-binding protein [K11072; EC 7.6.2.11]
- H1A07_03210: ABC transporter permease/substrate-binding protein [K05845, K05846]
- H1A07_03205: ABC transporter ATP-binding protein [K05847; EC 7.6.2.9]
- ugpC (H1A07_01165): sn-glycerol-3-phosphate ABC transporter ATP-binding protein UgpC [K10112; EC 7.5.2.-]
- H1A07_07990: ABC transporter ATP-binding protein [K10112; EC 7.5.2.-]
- H1A07_01170: extracellular solute-binding protein [K15770]
- H1A07_01175: sugar ABC transporter permease [K15771]
- H1A07_01180: sugar ABC transporter permease [K15772]
- H1A07_03050: phosphate ABC transporter substrate-binding protein [K02040]
- pstC (H1A07_03055): phosphate ABC transporter permease subunit PstC [K02037]
- pstA (H1A07_03060): phosphate ABC transporter permease PstA [K02038]
- pstB (H1A07_03065): phosphate ABC transporter ATP-binding protein [K02036; EC 7.3.2.1]
- H1A07_03070: phosphate ABC transporter ATP-binding protein [K02036; EC 7.3.2.1]
- H1A07_00710: phosphate/phosphite/phosphonate ABC transporter substrate-binding protein [K02044]
- phnD (H1A07_09020): phosphate/phosphite/phosphonate ABC transporter substrate-binding protein [K02044]
- phnE (H1A07_00720): phosphonate ABC transporter, permease protein PhnE [K02042]
- phnE (H1A07_00725): phosphonate ABC transporter, permease protein PhnE [K02042]
- phnC (H1A07_00715): phosphonate ABC transporter ATP-binding protein [K02041; EC 7.3.2.2]
- H1A07_02850: transporter substrate-binding domain-containing protein [K10039]
- H1A07_02860: transporter substrate-binding domain-containing protein [K10039]
- H1A07_02865: amino acid ABC transporter permease [K10040]
- H1A07_02870: amino acid ABC transporter permease [K10040]
- H1A07_02855: amino acid ABC transporter ATP-binding protein [K10041; EC 7.4.2.1]
- H1A07_03035: ABC transporter substrate-binding protein/permease [K17077, K23059]
- H1A07_03040: amino acid ABC transporter ATP-binding protein [K23060; EC 7.4.2.1]
- H1A07_00455: ABC transporter substrate-binding protein/permease [K17073, K17074]
- H1A07_00450: amino acid ABC transporter ATP-binding protein [K17076]
- H1A07_03890: MetQ/NlpA family ABC transporter substrate-binding protein [K02073]
- H1A07_03900: ABC transporter permease [K02072]
- H1A07_03895: methionine ABC transporter ATP-binding protein [K02071]
- H1A07_00950: peptide ABC transporter substrate-binding protein [K15580]
- H1A07_01330: peptide ABC transporter substrate-binding protein [K15580]
- H1A07_00955: ABC transporter permease [K15581]
- H1A07_00960: ABC transporter permease [K15582]
- H1A07_00965: ABC transporter ATP-binding protein [K15583]
- H1A07_00970: ABC transporter ATP-binding protein [K10823]
- H1A07_00380: energy-coupling factor transporter transmembrane protein EcfT [K16785]
- H1A07_01720: energy-coupling factor transporter transmembrane protein EcfT [K16785]
- H1A07_07250: SAM-dependent chlorinase/fluorinase [K16785]
- H1A07_01710: energy-coupling factor transporter ATPase [K16786; EC 7.-.-.-]
- H1A07_01715: energy-coupling factor transporter ATPase [K16787; EC 7.-.-.-]
- H1A07_04785: ABC transporter permease [K11051]
- H1A07_04790: ABC transporter ATP-binding protein [K11050]
- H1A07_07235: MFS transporter permease [K20491]
- H1A07_07240: ABC transporter ATP-binding protein [K20490]
- H1A07_03635: ATP-binding cassette domain-containing protein [K18889]
- H1A07_03640: ABC transporter ATP-binding protein [K18890]
- H1A07_02840: ABC transporter ATP-binding protein [K18891]
- H1A07_02845: ABC transporter ATP-binding protein [K18892]
- H1A07_08440: ABC transporter ATP-binding protein [K18887]
- H1A07_08435: ABC transporter ATP-binding protein [K18888]
- H1A07_02935: peptide cleavage/export ABC transporter [K20344]
- cydC (H1A07_09010): thiol reductant ABC exporter subunit CydC [K16012]
- cydD (H1A07_09005): thiol reductant ABC exporter subunit CydD [K16013]
- H1A07_03745: ABC-F family ATP-binding cassette domain-containing protein [K19350]
- H1A07_04955: ABC-F family ATP-binding cassette domain-containing protein [K19350]

## Compounds on the reference map, across all species
Orthophosphate; L-Glutamate; D-Glucose; Heme; Manganese; Glycine; Zinc cation; L-Alanine; L-Lysine; L-Aspartate; Glutathione; Sulfate; L-Arginine; L-Glutamine; L-Serine; Copper; L-Ornithine; L-Phenylalanine; Urea; Nitrite; Sucrose; sn-Glycerol 3-phosphate; D-Fructose; Oligopeptide; Dipeptide; Choline; Glycerol; Biotin; D-Ribose; L-Leucine; Putrescine; L-Histidine; myo-Inositol; N-Acetyl-D-glucosamine; L-Proline; L-Amino acid; D-Mannose; Cobalt ion; D-Xylose; L-Valine; Cellobiose; L-Threonine; Maltose; Adenosine; Lactose; Nitrate; Taurine; Riboflavin; L-Arabinose; HCO3-; Nickel; Inosine; Uridine; Spermidine; Thiosulfate; Deoxyguanosine; D-Galacturonate; Lipopolysaccharide; Thiamine; Xylitol; Guanosine; Mannitol; L-Isoleucine; 5-Aminolevulinate; Pectate; Cytidine; Carnitine; L-Cystine; Raffinose; Erythritol; Deoxyuridine; Deoxyadenosine; Betaine; D-Sorbitol; D-Methionine; Phospholipid; Deoxycytidine; Choline sulfate; Cyclomaltodextrin; alpha,alpha-Trehalose; Orthophosphoric monoester; Hydroxyproline; Inositol 1-phosphate; 4-Trimethylammoniobutanoate; 4-Amino-5-hydroxymethyl-2-methylpyrimidine; Sodium cation; Cyanate; D-Allose; Phthalate; Xylobiose; Bacitracin; Chitobiose; Nopaline; D-Rhamnose; Xanthosine; Lipoprotein; Maltotriose; Maltodextrin; Oleandomycin; Isomaltotriose; Digalacturonate; 2-Aminoethylphosphonate; Galactose oligosaccharide; Methyl beta-D-galactoside; (E)-4-(Trimethylammonio)but-2-enoate; Octopine; Ciprofloxacin; Melibiose; Deoxyinosine; Vitamin B12; Fe(III)hydroxamate; Fe(III)dicitrate; Fe-enterobactin; Molybdate; Norfloxacin; Capsular polysaccharide; Lipo-oligosaccharide; Teichoic acid; Hemine; Sparfloxacin; Moxifloxacin; Polymyxin B; Colistin sulfate; Fe2+; Fe3+; Alkanesulfonate; Coelichelin; AI-2; Mannopine; Nickel(2+); N-Formyl-4-amino-5-aminomethyl-2-methylpyrimidine; alpha-1,5-L-Arabinobiose; alpha-1,5-L-Arabinotriose; alpha-1,5-L-Arabinotetraose; Aldotetraouronic acid; Tungstate; D-Galactofuranose; S-Methyl-L-cysteine; Maltotetraose
